EMBL GEMs Oceanospirillum linum ATCC 11336: Valine, leucine, and isoleucine metabolism
Organism: Oceanospirillum linum ATCC 11336
17 reactions and 13 genes.
The model file names no subsystems; reactions are grouped by the subsystem or pathway that their identifiers have in BiGG, VMH, KEGG or MetaCyc, so a group may be only a fragment of its pathway.

1. 3-hydroxyisobutyryl-CoA hydrolase, EC 3.1.2.4
   H2O + (S)-3-Hydroxyisobutyryl-CoA => Coenzyme A + H+ + 3-Hydroxy-2-methylpropanoate  (cytosol)

2. 3-hydroxyisobutyrate dehydrogenase, EC 1.1.1.35
   Nicotinamide adenine dinucleotide + 3-Hydroxy-2-methylpropanoate => H+ + Nicotinamide adenine dinucleotide - reduced + (S)-Methylmalonate semialdehyde  (cytosol)
   Genes: WP_078318848.1

3. Acetolactate synthase, EC 2.2.1.6
   H+ + 2 Pyruvate => (S)-2-Acetolactate + CO2  (cytosol)
   Genes: WP_078319475.1 and WP_078319476.1

4. Ketol-acid reductoisomerase (2,3-dihydroxy-3-methylbutanoate), EC 1.1.1.86
   (R)-2,3-Dihydroxy-3-methylbutanoate + Nicotinamide adenine dinucleotide phosphate <=> (S)-2-Acetolactate + H+ + Nicotinamide adenine dinucleotide phosphate - reduced  (cytosol)
   Genes: WP_078319473.1

5. Acyl CoA dehydrogenase  isobutyryl CoA, EC 1.3.99.2
   O2 + 2 Isobutyryl-CoA => 2 H2O + 2 2-Methylprop-2-enoyl-CoA  (cytosol)
   Genes: WP_078318851.1

6. Dihydroxy-acid dehydratase (2,3-dihydroxy-3-methylbutanoate), EC 4.2.1.9
   (R)-2,3-Dihydroxy-3-methylbutanoate => 3-Methyl-2-oxobutanoate + H2O  (cytosol)
   Genes: WP_078319400.1

7. 2-isopropylmalate synthase, EC 2.3.3.13
   3-Methyl-2-oxobutanoate + Acetyl-CoA + H2O => 3-Carboxy-3-hydroxy-4-methylpentanoate + Coenzyme A + H+  (cytosol)
   Genes: WP_078318938.1 or WP_078319526.1

8. 2-isopropylmalate hydratase, EC 4.2.1.33
   2-Isopropylmaleate + H2O <=> 3-Carboxy-3-hydroxy-4-methylpentanoate  (cytosol)
   Genes: WP_077242736.1 and WP_077242737.1

9. Valine dehydrogenase, EC 1.4.1.23, 1.4.1.9
   H2O + Nicotinamide adenine dinucleotide + L-Valine <=> 3-Methyl-2-oxobutanoate + H+ + Nicotinamide adenine dinucleotide - reduced + Ammonium  (cytosol)
   Genes: WP_078319096.1

10. 3-isopropylmalate dehydrogenase, EC 1.1.1.85
   3-Carboxy-2-hydroxy-4-methylpentanoate + Nicotinamide adenine dinucleotide => 3-Carboxy-4-methyl-2-oxopentanoate + H+ + Nicotinamide adenine dinucleotide - reduced  (cytosol)
   Genes: WP_077242735.1

11. 2-Oxo-4-methyl-3-carboxypentanoate decarboxylation, EC 1.1.1.85
   3-Carboxy-4-methyl-2-oxopentanoate + H+ => 4-Methyl-2-oxopentanoate + CO2  (cytosol)
   Genes: none (spontaneous)

12. L leucine dehydrogenase, EC 1.4.1.9
   H2O + L-Leucine + Nicotinamide adenine dinucleotide <=> 4-Methyl-2-oxopentanoate + H+ + Nicotinamide adenine dinucleotide - reduced + Ammonium  (cytosol)
   Genes: WP_078319096.1

13. 3-isopropylmalate dehydratase, EC 4.2.1.33
   3-Carboxy-2-hydroxy-4-methylpentanoate <=> 2-Isopropylmaleate + H2O  (cytosol)
   Genes: WP_077242736.1 and WP_077242737.1

14. L-threonine deaminase, EC 4.3.1.19
   L-Threonine => 2-Oxobutanoate + Ammonium  (cytosol)
   Genes: WP_078319567.1

15. 2-aceto-2-hydroxybutanoate synthase, EC 2.2.1.6
   2-Oxobutanoate + H+ + Pyruvate => (S)-2-Aceto-2-hydroxybutanoate + CO2  (cytosol)
   Genes: WP_078319475.1 and WP_078319476.1

16. Ketol-acid reductoisomerase (2-Acetolactate), EC 1.1.1.86
   (S)-2-Aceto-2-hydroxybutanoate + H+ + Nicotinamide adenine dinucleotide phosphate - reduced <=> (R)-2,3-Dihydroxy-3-methylpentanoate + Nicotinamide adenine dinucleotide phosphate  (cytosol)
   Genes: WP_078319473.1

17. Dihydroxy-acid dehydratase (2,3-dihydroxy-3-methylpentanoate), EC 4.2.1.9
   (R)-2,3-Dihydroxy-3-methylpentanoate => (S)-3-Methyl-2-oxopentanoate + H2O  (cytosol)
   Genes: WP_078319400.1